One subsystem of EMBL GEMs Mycobacterium mageritense DSM 44476 CIP 104973, a genome-scale metabolic model of Mycobacterium mageritense DSM 44476 CIP 104973: 4 reactions and 9 genes.
The model file names no subsystems; reactions are grouped by the subsystem or pathway that their identifiers have in BiGG, VMH, KEGG or MetaCyc, so a group may be only a fragment of its pathway.

1. Gamma-hydroxybutyrate dehydrogenase (NADPH), EC 1.1.1.-, 1.1.1.
   H+ + NADPH + Succinic semialdehyde <-> Gamma-hydroxybutyrate + NADP+  (cytosol)
   Genes: WP_081812491.1

2. Isobutyryl-CoA mutase, EC 5.4.99.13
   Butanoyl-CoA <-> Isobutyryl-CoA  (cytosol)
   Genes: WP_036436091.1 and WP_036436092.1

3. Inositol 2-dehydrogenase, EC 1.1.1.18
   Myo-Inositol + NAD+ -> H+ + NADH + 2-Inosose  (cytosol)
   Genes: WP_036433140.1 or WP_036435491.1 or WP_036442595.1

4. 3-oxoacid CoA-transferase (Succinyl-CoA: acetoacetate), EC 2.8.3.5
   Acetoacetate + Succinyl-CoA -> Acetoacetyl-CoA + Succinate  (cytosol)
   Genes: WP_036431533.1 or (WP_036432997.1 and WP_036432999.1)

Genes: WP_081812491.1, WP_036436091.1, WP_036436092.1, WP_036433140.1, WP_036435491.1, WP_036442595.1, WP_036431533.1, WP_036432997.1, WP_036432999.1

Subsystem: Central Metabolism